TRNA-queuosine biosynthesis in Haloferula luteola

Class: tRNA modification. Proteins placed by automatic annotation (unreviewed entries).

Member: preQ1 synthase (EC 1.7.1.13). Genes: queF (HNR46_001437, A0A840V1D7)
  7-aminomethyl-7-carbaguanine + 2 NADP(+) = 7-cyano-7-carbaguanine + 2 NADPH + 3 H(+) [RHEA:13409]
Member: tRNA-guanosine(34) preQ1 transglycosylase (EC 2.4.2.29). Genes: tgt (HNR46_000725, A0A840UWG2)
  7-aminomethyl-7-carbaguanine + guanosine(34) in tRNA = 7-aminomethyl-7-carbaguanosine(34) in tRNA + guanine [RHEA:24104]
Member: S-adenosylmethionine:tRNA ribosyltransferase-isomerase (EC 2.4.99.17). Genes: queA (HNR46_003777, A0A840V8X8)
  7-aminomethyl-7-carbaguanosine(34) in tRNA + S-adenosyl-L-methionine = epoxyqueuosine(34) in tRNA + adenine + L-methionine + 2 H(+) [RHEA:32155]
Member: epoxyqueuosine reductase (EC 1.17.99.6). Genes: queG (HNR46_003443, A0A840VH92)
  epoxyqueuosine(34) in tRNA + AH2 = queuosine(34) in tRNA + A + H2O [RHEA:32159]
